# LOC106334213 targets

Organism: Brassica oleracea
Source: PlantRegMap
Method: promoter motif matches that lie in conserved elements or pass the FunTFBS conservation filter

Targets with a functional binding site (FunTFBS) (68):
LOC106292599 LOC106293372 LOC106293416 LOC106293439 LOC106293804 LOC106294589 LOC106294980 LOC106296841 LOC106297348 LOC106298841 LOC106298938 LOC106299609 LOC106300401 LOC106301818 LOC106302151 LOC106304431 LOC106304730 LOC106305864 LOC106306390 LOC106306492 LOC106306856 LOC106307009 LOC106307684 LOC106310000 LOC106312034
LOC106313293 LOC106313949 LOC106315197 LOC106315642 LOC106317915 LOC106317916 LOC106318882 LOC106319017 LOC106322833 LOC106323857 LOC106324991 LOC106326366 LOC106326670 LOC106327043 LOC106327117 LOC106327942 LOC106328061 LOC106328067 LOC106328339 LOC106328528 LOC106328605 LOC106328738 LOC106329381 LOC106329625 LOC106329728
LOC106331495 LOC106332033 LOC106333015 LOC106333517 LOC106333670 LOC106335793 LOC106335910 LOC106336683 LOC106337265 LOC106338648 LOC106339549 LOC106339635 LOC106339955 LOC106341886 LOC106342556 LOC106342679 LOC106342732 TRNAD-GUC

Targets with a motif in a conserved element (241):
LOC106292451, LOC106292453, LOC106292602, LOC106292722, LOC106292886, LOC106292992, LOC106293129, LOC106293346, LOC106293440, LOC106293457, LOC106293481, LOC106293528, LOC106293589, LOC106293611, LOC106293705, LOC106294015, LOC106294019, LOC106294083, LOC106294137, LOC106294852, LOC106294932, LOC106295528, LOC106295701, LOC106295746, LOC106295859,
LOC106296004, LOC106296500, LOC106296514, LOC106297008, LOC106297184, LOC106297402, LOC106297841, LOC106299053, LOC106299482, LOC106299498, LOC106299637, LOC106299701, LOC106300031, LOC106300032, LOC106300042, LOC106300363, LOC106300471, LOC106300656, LOC106300851, LOC106300857, LOC106301217, LOC106301656, LOC106301964, LOC106301983, LOC106302176,
LOC106302790, LOC106303268, LOC106303645, LOC106303751, LOC106303831, LOC106304189, LOC106304366, LOC106304996, LOC106305464, LOC106305863, LOC106306383, LOC106306589, LOC106306945, LOC106307069, LOC106307232, LOC106307246, LOC106307268, LOC106307304, LOC106307459, LOC106307953, LOC106309604, LOC106309922, LOC106310086, LOC106310105, LOC106310109,
LOC106310148, LOC106310164, LOC106310559, LOC106310593, LOC106310651, LOC106310653, LOC106310822, LOC106311060, LOC106311373, LOC106311497, LOC106311635, LOC106311841, LOC106311879, LOC106311936, LOC106311937, LOC106312036, LOC106312129, LOC106312175, LOC106312204, LOC106312209, LOC106312236, LOC106312461, LOC106312533, LOC106312819, LOC106313335,
LOC106313620, LOC106313805, LOC106314046, LOC106314102, LOC106314629, LOC106314828, LOC106315306, LOC106315373, LOC106315923, LOC106315938, LOC106316334, LOC106316903, LOC106317056, LOC106317266, LOC106317378, LOC106317759, LOC106317786, LOC106317843, LOC106318256, LOC106318429, LOC106318603, LOC106318762, LOC106318763, LOC106318764, LOC106318884,
LOC106319027, LOC106319094, LOC106319275, LOC106319310, LOC106319312, LOC106319320, LOC106319450, LOC106319483, LOC106319507, LOC106319601, LOC106320399, LOC106320561, LOC106321125, LOC106321218, LOC106322684, LOC106322872, LOC106322958, LOC106323271, LOC106323408, LOC106323828, LOC106324609, LOC106325148, LOC106325337, LOC106325371, LOC106325496,
LOC106325774, LOC106325814, LOC106325923, LOC106326059, LOC106326228, LOC106326347, LOC106327017, LOC106327107, LOC106327180, LOC106327196, LOC106327440, LOC106327476, LOC106327819, LOC106328215, LOC106328414, LOC106328437, LOC106328460, LOC106328909, LOC106329047, LOC106329200, LOC106329209, LOC106329413, LOC106329821, LOC106330776, LOC106331713,
LOC106331714, LOC106331821, LOC106331923, LOC106332165, LOC106332232, LOC106332516, LOC106332741, LOC106332848, LOC106333120, LOC106333241, LOC106333308, LOC106333331, LOC106333332, LOC106333707, LOC106334533, LOC106334769, LOC106334965, LOC106335059, LOC106335147, LOC106335234, LOC106335333, LOC106335594, LOC106335673, LOC106335943, LOC106336073,
LOC106336421, LOC106336816, LOC106336943, LOC106337701, LOC106338133, LOC106338179, LOC106338822, LOC106338987, LOC106339703, LOC106339832, LOC106340194, LOC106340411, LOC106340415, LOC106340477, LOC106340479, LOC106340619, LOC106340671, LOC106340923, LOC106341043, LOC106341098, LOC106341498, LOC106341709, LOC106341713, LOC106342309, LOC106342594,
LOC106342595, LOC106342649, LOC106342652, LOC106342726, LOC106342823, LOC106343040, LOC106343046, LOC106343221, LOC106343567, LOC106343677, LOC106343757, LOC106343923, LOC106343938, LOC106344769, TRNAM-CAU, TRNAR-UCU

Product: transcription factor DYT1-like
